# Lipid metabolism > glycerolipid biosynthesis > triacylglycerol > phospholipid:diacylglycerol acyltransferase activities > phospholipid:diacylglycerol acyltransferase (PDAT)

Organism: Elaeis guineensis
Source: MapMan bin assignment (PLAZA 5.0)

Genes assigned to this bin (1):
- p5.00_sc00100_p0006

Identifier: 5.2.3.2.1
Parent bin: Lipid metabolism > glycerolipid biosynthesis > triacylglycerol > phospholipid:diacylglycerol acyltransferase activities
